A KEGG organism pathway
Organism: Theropithecus gelada (gelada) (Eukaryotes > Animals > Mammals > Primates)
The steps and any description are KEGG's general ones. This genome's genes are matched to them by orthology.

[Interactions and regulation (reference wiring, genes placed by orthology)]
- Leukotriene B4/8(S)-HETE activates PPARA by phosphorylation.
- 9-cis-Retinoic acid activates RXRA/RXRB/RXRG by phosphorylation.
- The complex of PPARA + RXRA/RXRB/RXRG induces expression of HMGCS1/HMGCS2, APOA1, APOA2, APOC3, APOA5, PLTP, ME3/ME1, SCD5/SCD, FADS2, CYP7A1, CYP8B1, NR1H3, DBI/112610164 [DBI]/112617158 [DBI], FABP1, SLC27A4/SLC27A1, LPL, ACSL4 group (ACSL4, ACSL1, ACSL6, ACSL5, ACSL3, ACSBG2, ACSBG1), EHHADH, ACAA1, SCP2, ACOX1/ACOX3/ACOX2, CPT1A/CPT1B/CPT1C, CPT2, ACADM, ANGPTL4 and UCP1.
- The complex of PPARD + RXRA/RXRB/RXRG induces expression of FABP3, CPT1A/CPT1B/CPT1C, ACADL, LPL, ACOX1/ACOX3/ACOX2, ANGPTL4, UCP1 and ILK.
- 9(S)-HODE/13(S)-HODE activates PPARG by phosphorylation.
- The complex of PPARG + RXRA/RXRB/RXRG induces expression of SCD5/SCD, NR1H3, CYP27A1, SLC27A4/SLC27A1, CD36, LPL, OLR1, ACSL4 group, CPT1A/CPT1B/CPT1C, ANGPTL4, PLIN1 group (PLIN1, PLIN4, PLIN5, 112608237 [PLIN2]), FABP4, ADIPOQ, SORBS1, MMP1, UCP1, PCK2/PCK1, AQP7 and GK/GK3/GK2.

[Genes]
- FABP1 (112604758): fatty acid-binding protein, liver [K08750]
- APOA2 (112605068): apolipoprotein A-II [K08758]
- APOA1 (112605709): apolipoprotein A-I isoform X1 [K08757]
- NR1H3 (112606093): oxysterols receptor LXR-alpha isoform X1 [K08536]
- FADS2 (112606127): LOW QUALITY PROTEIN: fatty acid desaturase 2 [K10226; EC 1.14.19.3]
- ILK (112606152): integrin-linked protein kinase isoform X1 [K06272; EC 2.7.11.1]
- APOC3 (112606475): apolipoprotein C-III isoform X1 [K08759]
- CPT1A (112606564): carnitine O-palmitoyltransferase 1, liver isoform isoform X1 [K08765; EC 2.3.1.21]
- APOA5 (112606697): apolipoprotein A-V isoform X1 [K09025]
- MMP1 (112607316): interstitial collagenase isoform X1 [K01388; EC 3.4.24.7]
- ME3 (112607388): NADP-dependent malic enzyme, mitochondrial [K00029; EC 1.1.1.40]
- AQP7 (112607990): aquaporin-7 isoform X1 [K08771]
- RXRA (112608151): retinoic acid receptor RXR-alpha isoform X1 [K08524]
- 112608237: perilipin-2 [K17284]
- SLC27A4 (112608583): long-chain fatty acid transport protein 4 [K08745; EC 6.2.1.-]
- ACOX1 (112609997): peroxisomal acyl-coenzyme A oxidase 1 isoform X1 [K00232; EC 1.3.3.6]
- 112610164: diazepam-binding inhibitor-like 5 [K08762]
- CPT1C (112611907): carnitine O-palmitoyltransferase 1, brain isoform [K19524; EC 2.3.1.21]
- ANGPTL4 (112612078): angiopoietin-related protein 4 isoform X1 [K08767]
- ACSBG2 (112612433): long-chain-fatty-acid--CoA ligase ACSBG2 isoform X1 [K15013; EC 6.2.1.3]
- SLC27A5 (112612525): bile acyl-CoA synthetase isoform X1 [K08748; EC 6.2.1.7]
- PLIN5 (112612529): perilipin-5 [K20255]
- PLIN4 (112613092): perilipin-4 [K20254]
- SLC27A1 (112613340): long-chain fatty acid transport protein 1 [K08745; EC 6.2.1.-]
- 112614477: fatty acid-binding protein 5, epidermal [K08754]
- GK (112615454): glycerol kinase isoform X1 [K00864; EC 2.7.1.30]
- ACSL4 (112615494): long-chain-fatty-acid--CoA ligase 4 isoform X1 [K01897; EC 6.2.1.3]
- DBI (112617119): acyl-CoA-binding protein isoform X1 [K08762]
- 112617158: acyl-CoA-binding protein isoform X1 [K08762]
- CYP8B1 (112618174): 7-alpha-hydroxycholest-4-en-3-one 12-alpha-hydroxylase isoform X1 [K07431; EC 1.14.14.139]
- ACAA1 (112618266): 3-ketoacyl-CoA thiolase, peroxisomal isoform X1 [K07513; EC 2.3.1.16]
- ACOX2 (112618624): peroxisomal acyl-coenzyme A oxidase 2 [K10214; EC 1.17.99.3]
- ADIPOQ (112618976): adiponectin isoform X1 [K07296]
- CPT2 (112619291): carnitine O-palmitoyltransferase 2, mitochondrial isoform X1 [K08766; EC 2.3.1.21]
- PPARG (112619480): peroxisome proliferator-activated receptor gamma isoform X1 [K08530]
- EHHADH (112619647): peroxisomal bifunctional enzyme isoform X1 [K07514; EC 4.2.1.17, 1.1.1.35, 5.3.3.8]
- CD36 (112620301): platelet glycoprotein 4 isoform X1 [K06259]
- FABP3 (112620778): fatty acid-binding protein, heart isoform X1 [K08752]
- RXRB (112622109): retinoic acid receptor RXR-beta isoform X1 [K08525]
- ME1 (112622754): NADP-dependent malic enzyme isoform X1 [K00029; EC 1.1.1.40]
- FABP7 (112622777): fatty acid-binding protein, brain isoform X1 [K08756]
- PPARD (112623183): peroxisome proliferator-activated receptor delta isoform X1 [K04504]
- ACSL1 (112624420): long-chain-fatty-acid--CoA ligase 1 isoform X1 [K01897; EC 6.2.1.3]
- ACADM (112624480): medium-chain specific acyl-CoA dehydrogenase, mitochondrial isoform X1 [K00249; EC 1.3.8.7]
- GK3 (112624693): glycerol kinase 3-like isoform X1 [K00864; EC 2.7.1.30]
- GK2 (112624740): glycerol kinase 2 [K00864; EC 2.7.1.30]
- ACOX3 (112624878): peroxisomal acyl-coenzyme A oxidase 3 [K00232; EC 1.3.3.6]
- SCD5 (112624888): stearoyl-CoA desaturase 5 [K00507; EC 1.14.19.1]
- FABP2 (112625060): fatty acid-binding protein, intestinal [K08751]
- UCP1 (112625288): mitochondrial brown fat uncoupling protein 1 [K08769]
- HMGCS1 (112625907): hydroxymethylglutaryl-CoA synthase, cytoplasmic [K01641; EC 2.3.3.10]
- SLC27A6 (112626361): long-chain fatty acid transport protein 6 [K08749]
- FABP6 (112626471): gastrotropin [K08755]
- ACSL6 (112626539): long-chain-fatty-acid--CoA ligase 6 isoform X1 [K01897; EC 6.2.1.3]
- HMGCS2 (112626969): hydroxymethylglutaryl-CoA synthase, mitochondrial isoform X1 [K01641; EC 2.3.3.10]
- ACSBG1 (112627385): long-chain-fatty-acid--CoA ligase ACSBG1 isoform X1 [K15013; EC 6.2.1.3]
- SLC27A2 (112627810): very long-chain acyl-CoA synthetase isoform X1 [K08746; EC 6.2.1.-, 6.2.1.3]
- PLIN1 (112629051): perilipin-1 [K08768]
- PCK2 (112629230): phosphoenolpyruvate carboxykinase [GTP], mitochondrial isoform X1 [K01596; EC 4.1.1.32]
- RXRG (112629339): retinoic acid receptor RXR-gamma isoform X1 [K08526]
- LPL (112629737): lipoprotein lipase [K01059; EC 3.1.1.34]
- SCP2 (112630140): non-specific lipid-transfer protein isoform X1 [K08764; EC 2.3.1.176]
- CYP7A1 (112630469): cholesterol 7-alpha-monooxygenase [K00489; EC 1.14.14.23]
- FABP4 (112630539): fatty acid-binding protein, adipocyte [K08753]
- FABP5 (112630638): fatty acid-binding protein 5 isoform X1 [K08754]
- SORBS1 (112631285): sorbin and SH3 domain-containing protein 1 isoform X1 [K06086]
- ACSL5 (112631462): long-chain-fatty-acid--CoA ligase 5 isoform X1 [K01897; EC 6.2.1.3]
- SCD (112631751): acyl-CoA desaturase [K00507; EC 1.14.19.1]
- CPT1B (112632709): carnitine O-palmitoyltransferase 1, muscle isoform isoform X1 [K19523; EC 2.3.1.21]
- PCK1 (112632882): phosphoenolpyruvate carboxykinase, cytosolic [GTP] [K01596; EC 4.1.1.32]
- PLTP (112632908): phospholipid transfer protein isoform X1 [K08761]
- PPARA (112633545): peroxisome proliferator-activated receptor alpha [K07294]
- OLR1 (112635303): oxidized low-density lipoprotein receptor 1 isoform X1 [K08763]
- ACSL3 (112635977): long-chain-fatty-acid--CoA ligase 3 [K01897; EC 6.2.1.3]
- ACADL (112636256): long-chain specific acyl-CoA dehydrogenase, mitochondrial [K00255; EC 1.3.8.8]
- CYP27A1 (112636454): sterol 26-hydroxylase, mitochondrial [K00488; EC 1.14.15.15]

[Compounds on the reference map, across all species]
Leukotriene B4; 13(S)-HODE; 9(S)-HODE; 8(S)-HETE; 9-cis-Retinoic acid

This pathway is PPAR signaling pathway - Theropithecus gelada (gelada).
KEGG pathway tge03320
Class: Organismal Systems > Endocrine system

Peroxisome proliferator-activated receptors (PPARs) are nuclear hormone receptors that are activated by fatty acids and their derivatives. PPAR has three subtypes (PPARalpha, beta/delta, and gamma) showing different expression patterns in vertebrates. Each of them is encoded in a separate gene and binds fatty acids and eicosanoids. PPARalpha plays a role in the clearance of circulating or cellular lipids via the regulation of gene expression involved in lipid metabolism in liver and skeletal muscle. PPARbeta/delta is involved in lipid oxidation and cell proliferation. PPARgamma promotes adipocyte differentiation to enhance blood glucose uptake.

[Related pathways]
- Fatty acid degradation; Primary bile acid biosynthesis; Glycerophospholipid metabolism; Adipocytokine signaling pathway
